A KEGG organism pathway
Organism: Thermosynechococcus sichuanensis (Prokaryotes > Bacteria > Cyanobacteriota > Thermosynechococcus)
Derived from the reference map by orthology, which does not show that the pathway is active here.
Only part of this genome's gene assignments is listed here.

Reactions:
Pyruvate + Thiamin diphosphate => 2-(alpha-Hydroxyethyl)thiamine diphosphate. Pyruvate + Thiamin diphosphate <=> 2-(alpha-Hydroxyethyl)thiamine diphosphate + CO2 (R00014, EC 1.2.4.1). Catalysed by pyruvate dehydrogenase E1 component subunit alpha: pdhA (D3A95_01595).
2-(alpha-Hydroxyethyl)thiamine diphosphate + Enzyme N6-(lipoyl)lysine <=> [Dihydrolipoyllysine-residue acetyltransferase] S-acetyldihydrolipoyllysine + Thiamin diphosphate (R03270, EC 1.2.4.1). Catalysed by pyruvate dehydrogenase E1 component subunit alpha: pdhA.
[Dihydrolipoyllysine-residue acetyltransferase] S-acetyldihydrolipoyllysine <=> Acetyl-CoA + Enzyme N6-(dihydrolipoyl)lysine. Acetyl-CoA + Enzyme N6-(dihydrolipoyl)lysine <=> CoA + [Dihydrolipoyllysine-residue acetyltransferase] S-acetyldihydrolipoyllysine (R02569, EC 2.3.1.12). Catalysed by pyruvate dehydrogenase E2 component (dihydrolipoyllysine-residue acetyltransferase): D3A95_12210.
Enzyme N6-(dihydrolipoyl)lysine <=> Enzyme N6-(lipoyl)lysine. Enzyme N6-(dihydrolipoyl)lysine + NAD+ <=> Enzyme N6-(lipoyl)lysine + NADH + H+ (R07618, EC 1.8.1.4). Catalysed by dihydrolipoyl dehydrogenase: lpdA (D3A95_04015).
Phosphoenolpyruvate => Oxaloacetate. Orthophosphate + Oxaloacetate <=> H2O + Phosphoenolpyruvate + CO2 (R00345, EC 4.1.1.31). Catalysed by phosphoenolpyruvate carboxylase: ppc (D3A95_05970).
Phosphoenolpyruvate => Pyruvate. ATP + Pyruvate <=> ADP + Phosphoenolpyruvate (R00200, EC 2.7.1.40). Catalysed by pyruvate kinase: D3A95_04715, pyk (D3A95_07780), pyk (D3A95_13395).
Acetyl-CoA + Formate <=> Pyruvate. Acetyl-CoA + Formate <=> CoA + Pyruvate (R00212, EC 2.3.1.54). Catalysed by formate C-acetyltransferase: pflB (D3A95_04205).
Acetate <=> Acetyl adenylate. ATP + Acetate <=> Diphosphate + Acetyl adenylate (R00316, EC 6.2.1.1). Catalysed by acetyl-CoA synthetase: acs (D3A95_04110).
Acetyl adenylate <=> Acetyl-CoA. Acetyl adenylate + CoA <=> AMP + Acetyl-CoA (R00236, EC 6.2.1.1). Catalysed by acetyl-CoA synthetase: acs.
Acetyl-CoA => Malonyl-CoA. ATP + Acetyl-CoA + HCO3- <=> ADP + Orthophosphate + Malonyl-CoA (R00742, EC 6.4.1.2). Catalysed by acetyl-CoA carboxylase, biotin carboxylase subunit: accC (D3A95_10545); acetyl-CoA carboxylase biotin carboxyl carrier protein: accB (D3A95_12230).
Phosphoenolpyruvate => Pyruvate. Nucleoside triphosphate + Pyruvate <=> NDP + Phosphoenolpyruvate (R02320, EC 2.7.1.40). Catalysed by pyruvate kinase: D3A95_04715, pyk.
(S)-Malate <=> Fumarate. (S)-Malate <=> Fumarate + H2O (R01082, EC 4.2.1.2). Catalysed by fumarate hydratase, class II: fumC (D3A95_11020).
Acetaldehyde <=> Acetyl-CoA. Acetaldehyde + CoA + NAD+ <=> Acetyl-CoA + NADH + H+ (R00228, EC 1.2.1.10). Catalysed by acetaldehyde dehydrogenase / alcohol dehydrogenase: adhE (D3A95_00240).
Ethanol <=> Acetaldehyde. Ethanol + NAD+ <=> Acetaldehyde + NADH + H+ (R00754, EC 1.1.1.1). Catalysed by acetaldehyde dehydrogenase / alcohol dehydrogenase: adhE.
(R)-S-Lactoylglutathione => (R)-Lactate. (R)-S-Lactoylglutathione + H2O <=> Glutathione + (R)-Lactate (R01736, EC 3.1.2.6). Catalysed by hydroxyacylglutathione hydrolase: gloB (D3A95_06330).

The pathway described above: Pyruvate metabolism - Thermosynechococcus sichuanensis
KEGG pathway tsq00620
Class: Metabolism > Carbohydrate metabolism
